A KEGG organism pathway
Organism: Thermoanaerobacterium saccharolyticum (Prokaryotes > Bacteria > Clostridia > Thermoanaerobacterium)
Projected from a reference pathway through KEGG orthologs, so not all of it need apply to this organism.

## Reaction sequence 1
1) 5-Phospho-alpha-D-ribose 1-diphosphate <=> 1-(5-Phospho-D-ribosyl)-ATP. 1-(5-Phospho-D-ribosyl)-ATP + Diphosphate <=> ATP + 5-Phospho-alpha-D-ribose 1-diphosphate (R01071, EC 2.4.2.17). Catalysed by ATP phosphoribosyltransferase regulatory subunit: Tsac_1173.
2) 1-(5-Phospho-D-ribosyl)-ATP => Phosphoribosyl-AMP. 1-(5-Phospho-D-ribosyl)-ATP + H2O <=> Phosphoribosyl-AMP + Diphosphate (R04035, EC 3.6.1.31). Catalysed by phosphoribosyl-AMP cyclohydrolase / phosphoribosyl-ATP pyrophosphohydrolase: Tsac_1182.
3) Phosphoribosyl-AMP => 5-(5-Phospho-D-ribosylaminoformimino)-1-(5-phosphoribosyl)-imidazole-4-carboxamide. Phosphoribosyl-AMP + H2O <=> 5-(5-Phospho-D-ribosylaminoformimino)-1-(5-phosphoribosyl)-imidazole-4-carboxamide (R04037, EC 3.5.4.19). Catalysed by phosphoribosyl-AMP cyclohydrolase / phosphoribosyl-ATP pyrophosphohydrolase: Tsac_1182.
4) 5-(5-Phospho-D-ribosylaminoformimino)-1-(5-phosphoribosyl)-imidazole-4-carboxamide <=> N-(5'-Phospho-D-1'-ribulosylformimino)-5-amino-1-(5''-phospho-D-ribosyl)-4-imidazolecarboxamide (R04640, EC 5.3.1.16). Catalysed by phosphoribosylformimino-5-aminoimidazole carboxamide ribotide isomerase: Tsac_1180.
5) N-(5'-Phospho-D-1'-ribulosylformimino)-5-amino-1-(5''-phospho-D-ribosyl)-4-imidazolecarboxamide => D-erythro-1-(Imidazol-4-yl)glycerol 3-phosphate. N-(5'-Phospho-D-1'-ribulosylformimino)-5-amino-1-(5''-phospho-D-ribosyl)-4-imidazolecarboxamide + L-Glutamine <=> D-erythro-1-(Imidazol-4-yl)glycerol 3-phosphate + 1-(5'-Phosphoribosyl)-5-amino-4-imidazolecarboxamide + L-Glutamate (R04558, EC 4.3.2.10). Catalysed by imidazole glycerol-phosphate synthase subunit HisF: Tsac_1181; imidazole glycerol-phosphate synthase subunit HisH: Tsac_1179.
6) D-erythro-1-(Imidazol-4-yl)glycerol 3-phosphate => 3-(Imidazol-4-yl)-2-oxopropyl phosphate. D-erythro-1-(Imidazol-4-yl)glycerol 3-phosphate <=> 3-(Imidazol-4-yl)-2-oxopropyl phosphate + H2O (R03457, EC 4.2.1.19). Catalysed by imidazoleglycerol-phosphate dehydratase: Tsac_1178.
7) 3-(Imidazol-4-yl)-2-oxopropyl phosphate <=> L-Histidinol phosphate. L-Histidinol phosphate + 2-Oxoglutarate <=> 3-(Imidazol-4-yl)-2-oxopropyl phosphate + L-Glutamate (R03243, EC 2.6.1.9). Catalysed by histidinol-phosphate aminotransferase: Tsac_1177.
8) L-Histidinol phosphate => L-Histidinol. L-Histidinol phosphate + H2O <=> L-Histidinol + Orthophosphate (R03013, EC 3.1.3.15). Catalysed by histidinol-phosphatase (PHP family): Tsac_0367.
9) L-Histidinol => L-Histidinal. L-Histidinol + NAD+ <=> L-Histidinal + NADH + H+ (R03012, EC 1.1.1.23). Catalysed by histidinol dehydrogenase: Tsac_1176.
10) L-Histidinal => L-Histidine. L-Histidinal + H2O + NAD+ <=> L-Histidine + NADH + H+ (R01163, EC 1.1.1.23). Catalysed by histidinol dehydrogenase: Tsac_1176.

## Further reactions
- N-Formimino-L-glutamate <=> L-Glutamate. 5-Formiminotetrahydrofolate + L-Glutamate <=> Tetrahydrofolate + N-Formimino-L-glutamate (R02287, EC 2.1.2.5). Catalysed by glutamate formiminotransferase / 5-formyltetrahydrofolate cyclo-ligase: Tsac_0044.

This pathway is Histidine metabolism - Thermoanaerobacterium saccharolyticum.
KEGG pathway tsh00340
Class: Metabolism > Amino acid metabolism
